ADP-L-glycero-beta-D-manno-heptose biosynthesis in Providencia alcalifaciens DSM 30120

Class: Nucleotide-sugar biosynthesis. Proteins placed by automatic annotation (unreviewed entries).

Sub-pathway: ADP-L-glycero-beta-D-manno-heptose from D-glycero-beta-D-manno-heptose 7-phosphate
Step 3 of 4: D-glycero-beta-D-manno-heptose 1-phosphate adenylyltransferase (EC 2.7.7.70); D-glycero-beta-D-manno-heptose-7-phosphate kinase (EC 2.7.1.167). Genes: hldE (PROVALCAL_02251, B6XFW6)
  D-glycero-beta-D-manno-heptose 1-phosphate + ATP + H(+) = ADP-D-glycero-beta-D-manno-heptose + diphosphate [RHEA:27465]
  D-glycero-beta-D-manno-heptose 7-phosphate + ATP = D-glycero-beta-D-manno-heptose 1,7-bisphosphate + ADP + H(+) [RHEA:27473]
Step 4 of 4: ADP-glyceromanno-heptose 6-epimerase (EC 5.1.3.20). Genes: hldD (PROVALCAL_03658, B6XJV0)
  ADP-D-glycero-beta-D-manno-heptose = ADP-L-glycero-beta-D-manno-heptose [RHEA:17577]
